Oxylipin biosynthesis in Solanum lycopersicum

Class: Lipid metabolism. Proteins placed by automatic annotation (unreviewed entries).

Member: linoleate 9S-lipoxygenase (EC 1.13.11.58). Genes: LOC101263535 (A0A3Q7HN01)
  (9Z,12Z)-octadecadienoate + O2 = (9S)-hydroperoxy-(10E,12Z)-octadecadienoate [RHEA:30291]
Other members. Genes: loxF (C0KKU8), loxc homologue (O49878), LOX (Q42873), loxC (Q96573), loxD (Q96574), Q9FT17, LOC101244897 (A0A3Q7E8Z0), Solyc01g099160.3 (A0A3Q7EN15), Solyc01g099200.3 (A0A3Q7EN25), LOXB (A0A3Q7ENA3), LOC107648852 (A0A3Q7ENA4), Solyc01g009680.3 (A0A3Q7ET25), LOC101263024 (A0A3Q7GDK8), Solyc09g075860.3 (A0A3Q7I7A9), Solyc09g055900.3 (A0A3Q7IXS9), Solyc12g011040.2 (A0A3Q7JSV3)
